# Protein biosynthesis > mRNA quality control > NMD Nonsense-Mediated Decay > SMG1C protein kinase complex > kinase component SMG1

Organism: Oryza sativa ssp. indica
Source: MapMan bin assignment (PLAZA 5.0)

Genes assigned to this bin (1):
- OsR498G0307011300.01

Identifier: 17.3.2.2.1
Parent bin: Protein biosynthesis > mRNA quality control > NMD Nonsense-Mediated Decay > SMG1C protein kinase complex
